MapMan bin: Carbohydrate metabolism > sucrose metabolism > degradation > fructose kinase
Species: Trifolium pratense
Database: MapMan bin assignment (PLAZA 5.0)
Identifier: 3.1.4.4
Parent bin: Carbohydrate metabolism > sucrose metabolism > degradation

Genes assigned to this bin (5):
TPR.G16619, TPR.G17389, TPR.G18854, TPR.G34216, TPR.G3488
